Organism: Peptoniphilus indolicus ATCC 29427. Proteins placed by automatic annotation (unreviewed entries).

Sub-pathway: 7,8-diaminononanoate from 8-amino-7-oxononanoate (SAM route)
Step 1 of 1: adenosylmethionine--8-amino-7-oxononanoate transaminase (EC 2.6.1.62). Genes: bioA (HMPREF9129_0635, G4D2K5)
  (8S)-8-amino-7-oxononanoate + S-adenosyl-L-methionine = S-adenosyl-4-methylsulfanyl-2-oxobutanoate + (7R,8S)-7,8-diammoniononanoate [RHEA:16861]

Sub-pathway: biotin from 7,8-diaminononanoate
Step 1 of 2: dethiobiotin synthase (EC 6.3.3.3). Genes: bioD (HMPREF9129_0634, G4D2K4)
  (7R,8S)-7,8-diammoniononanoate + CO2 + ATP = (4R,5S)-dethiobiotin + ADP + phosphate + 3 H(+) [RHEA:15805]
  (7R,8S)-8-amino-7-(carboxyamino)nonanoate + ATP = (4R,5S)-dethiobiotin + ADP + phosphate + H(+) [RHEA:63684]
Step 2 of 2: biotin synthase (EC 2.8.1.6). Genes: bioB (HMPREF9129_1892, G4D662)
  (4R,5S)-dethiobiotin + (sulfur carrier)-SH + 2 reduced [2Fe-2S]-[ferredoxin] + 2 S-adenosyl-L-methionine = (sulfur carrier)-H + biotin + 2 5'-deoxyadenosine + 2 L-methionine + 2 oxidized [2Fe-2S]-[ferredoxin] [RHEA:22060]

Pathway: biotin biosynthesis (cofactor biosynthesis) in Peptoniphilus indolicus ATCC 29427.
